Path2Models BMID000000141266: Glycerolipid metabolism
Organism: Candida glabrata (strain ATCC 2001 / CBS 138 / JCM 3761 / NBRC 0622 / NRRL Y-65)
14 reactions and 19 genes.
The model assigns no subsystems; reactions are grouped by the KEGG pathway of their KEGG reaction, so a group may be only a fragment of its pathway. Arrows are two-way because the pipeline did not curate directions.

1. ATP:(R)-glycerate 3-phosphotransferase, EC 2.7.1.31
   H(+) + 3-phospho-D-glycerate + ADP <=> D-glycerate + ATP  (intracellular)
   Genes: CAGL0K00891g

2. D-Glyceraldehyde:NAD+ oxidoreductase, EC 1.2.1.3
   H2O + D-glyceraldehyde + NAD(+) <=> 2 H(+) + NADH(2-) + D-glycerate  (intracellular)
   Genes: CAGL0D06688g or CAGL0H05137g or CAGL0J03212g

3. ATP:glycerone phosphotransferase, EC 2.7.1.29
   H(+) + ADP + glycerone phosphate <=> ATP + glycerone  (intracellular)
   Genes: CAGL0L11374g

4. Glycerol:NADP+ oxidoreductase, EC 1.1.1.1, 1.1.1.2, 1.1.1.21, 1.1.1.72
   H(+) + D-glyceraldehyde + NADPH <=> NADP(+) + alditol  (intracellular)
   Genes: CAGL0H06853g or CAGL0M14047g

5. sn-glycerol-3-phosphate phosphohydrolase, EC 3.1.3.21
   H2O + sn-glycerol 3-phosphate(2-) <=> alditol + phosphate  (intracellular)
   Genes: CAGL0M11660g or CAGL0E03916g

6. ATP:glycerol 3-phosphotransferase, EC 2.7.1.30
   H(+) + sn-glycerol 3-phosphate(2-) + ADP <=> ATP + alditol  (intracellular)
   Genes: CAGL0E03916g or CAGL0M11660g

7. Phospholipid:1,2-diacyl-sn-glycerol O-acyltransferase, EC 2.3.1.158
   H(+) + phospholipid derivative + 1,2-diacyl-sn-glycerol <=> a triacylglycerol + monoacylglycerol phosphate  (intracellular)
   Genes: CAGL0I05786g

8. triacylglycerol acylhydrolase, EC 3.1.1.3, 3.1.1.34, 3.1.1.79
   H2O + a triacylglycerol <=> H(+) + 1,2-diacyl-sn-glycerol + fatty acid anion  (intracellular)
   Genes: CAGL0E04708g or CAGL0G02365g or CAGL0M13981g

9. 1,2-diacyl-sn-glycerol 3-phosphate phosphohydrolase, EC 3.1.3.4, 3.1.3.81
   1,2-diacyl-sn-glycerol + phosphate <=> a 1,2-diacylglycerol-3-phosphate + H2O  (intracellular)
   Genes: CAGL0F07689g or CAGL0I09812g

10. acyl-CoA:1-acyl-sn-glycerol-3-phosphate 2-O-acyltransferase, EC 2.3.1.51
   a 1,2-diacylglycerol-3-phosphate + CoA <=> 1-acyl-sn-glycerol 3-phosphate + acyl-CoA  (intracellular)
   Genes: CAGL0G02365g or CAGL0I04070g or CAGL0L04642g

11. acyl-CoA:sn-glycerol-3-phosphate 1-O-acyltransferase, EC 2.3.1.15
   CoA + 1-acyl-sn-glycerol 3-phosphate <=> acyl-CoA + sn-glycerol 3-phosphate(2-)  (intracellular)
   Genes: CAGL0E02849g or CAGL0K08162g

12. acyl-CoA:1,2-diacyl-sn-glycerol O-acyltransferase, EC 2.3.1.20
   CoA + a triacylglycerol <=> acyl-CoA + 1,2-diacyl-sn-glycerol  (intracellular)
   Genes: CAGL0E04708g or CAGL0G02365g or CAGL0M13981g

13. 1,2-diacyl-sn-glycerol acylhydrolase, EC 3.1.1.-, 3.1.1.3, 3.1.1.79
   H2O + 1,2-diacyl-sn-glycerol <=> H(+) + a monoacylglycerol + fatty acid anion  (intracellular)
   Genes: CAGL0E04708g or CAGL0G02365g or CAGL0M13981g

14. ATP:1,2-diacylglycerol 3-phosphotransferase, EC 2.7.1.107
   H(+) + a 1,2-diacylglycerol-3-phosphate + ADP <=> ATP + 1,2-diacyl-sn-glycerol  (intracellular)
   Genes: CAGL0F07689g or CAGL0I09812g